Triacylglycerol biosynthesis in Conexibacter woesei DSM 14684

Class: Glycerolipid metabolism. Proteins placed by automatic annotation (unreviewed entries).

Member: diacylglycerol O-acyltransferase (EC 2.3.1.20). Genes: Cwoe_3478 (D3EZD1), Cwoe_1834 (D3F285), Cwoe_3296 (D3FEZ7)
  an acyl-CoA + a 1,2-diacyl-sn-glycerol = a triacyl-sn-glycerol + CoA [RHEA:10868]
